Lysine biosynthesis - Mucilaginibacter xinganensis
KEGG pathway muc00300
Organism: Mucilaginibacter xinganensis (Prokaryotes > Bacteria > Bacteroidota > Mucilaginibacter)
Genes are placed on KEGG's reference pathway by orthology. The organism may not use every step.
Class: Metabolism > Amino acid metabolism

Lysine biosynthesis, succinyl-DAP pathway, aspartate => lysine (module M00016, partly present)
1. L-Aspartate => 4-Phospho-L-aspartate. ATP + L-Aspartate <=> ADP + 4-Phospho-L-aspartate (R00480, EC 2.7.2.4). Catalysed by aspartate kinase: MuYL_2147, MuYL_3051, MuYL_3534; bifunctional aspartokinase / homoserine dehydrogenase 1: MuYL_1541.
2. 4-Phospho-L-aspartate => L-Aspartate 4-semialdehyde. L-Aspartate 4-semialdehyde + Orthophosphate + NADP+ <=> 4-Phospho-L-aspartate + NADPH + H+ (R02291, EC 1.2.1.11). Catalysed by aspartate-semialdehyde dehydrogenase: MuYL_3895.
3. L-Aspartate 4-semialdehyde => (2S,4S)-4-Hydroxy-2,3,4,5-tetrahydrodipicolinate. L-Aspartate 4-semialdehyde + Pyruvate <=> (2S,4S)-4-Hydroxy-2,3,4,5-tetrahydrodipicolinate + H2O (R10147, EC 4.3.3.7). Catalysed by 4-hydroxy-tetrahydrodipicolinate synthase: MuYL_4005.
4. (2S,4S)-4-Hydroxy-2,3,4,5-tetrahydrodipicolinate => 2,3,4,5-Tetrahydrodipicolinate. 2,3,4,5-Tetrahydrodipicolinate + NAD+ + H2O <=> (2S,4S)-4-Hydroxy-2,3,4,5-tetrahydrodipicolinate + NADH + H+ (R04198, EC 1.17.1.8). Catalysed by 4-hydroxy-tetrahydrodipicolinate reductase: MuYL_4556. Alternatively: 2,3,4,5-Tetrahydrodipicolinate + NADP+ + H2O <=> (2S,4S)-4-Hydroxy-2,3,4,5-tetrahydrodipicolinate + NADPH + H+ (R04199, EC 1.17.1.8). Catalysed by 4-hydroxy-tetrahydrodipicolinate reductase: MuYL_4556.
5. 2,3,4,5-Tetrahydrodipicolinate => N-Succinyl-2-L-amino-6-oxoheptanedioate. Succinyl-CoA + 2,3,4,5-Tetrahydrodipicolinate + H2O <=> CoA + N-Succinyl-2-L-amino-6-oxoheptanedioate (R04365, EC 2.3.1.117). Catalysed by 2,3,4,5-tetrahydropyridine-2,6-dicarboxylate N-succinyltransferase: MuYL_1783.
6. N-Succinyl-2-L-amino-6-oxoheptanedioate <=> N-Succinyl-LL-2,6-diaminoheptanedioate. N-Succinyl-LL-2,6-diaminoheptanedioate + 2-Oxoglutarate <=> N-Succinyl-2-L-amino-6-oxoheptanedioate + L-Glutamate (R04475, EC 2.6.1.17). Catalysed by acetylornithine/N-succinyldiaminopimelate aminotransferase: MuYL_3043.
7. N-Succinyl-LL-2,6-diaminoheptanedioate => LL-2,6-Diaminoheptanedioate. Reaction R02734. No gene is listed for this step.
8. LL-2,6-Diaminoheptanedioate <=> meso-2,6-Diaminoheptanedioate (R02735, EC 5.1.1.7). Catalysed by diaminopimelate epimerase: MuYL_1578.
9. meso-2,6-Diaminoheptanedioate => L-Lysine. meso-2,6-Diaminoheptanedioate <=> L-Lysine + CO2 (R00451, EC 4.1.1.20). Catalysed by diaminopimelate decarboxylase: MuYL_3533.

Further reactions
  meso-2,6-Diaminoheptanedioate => UDP-N-acetylmuramoyl-L-alanyl-gamma-D-glutamyl-meso-2,6-diaminopimelate. ATP + UDP-N-acetylmuramoyl-L-alanyl-D-glutamate + meso-2,6-Diaminoheptanedioate <=> ADP + Orthophosphate + UDP-N-acetylmuramoyl-L-alanyl-gamma-D-glutamyl-meso-2,6-diaminopimelate (R02788, EC 6.3.2.13). Catalysed by UDP-N-acetylmuramoyl-L-alanyl-D-glutamate--2,6-diaminopimelate ligase: MuYL_4020.
  UDP-N-acetylmuramoyl-L-alanyl-gamma-D-glutamyl-meso-2,6-diaminopimelate => UDP-N-acetylmuramoyl-L-alanyl-D-glutamyl-6-carboxy-L-lysyl-D-alanyl-D-alanine. ATP + UDP-N-acetylmuramoyl-L-alanyl-gamma-D-glutamyl-meso-2,6-diaminopimelate + D-Alanyl-D-alanine <=> ADP + Orthophosphate + UDP-N-acetylmuramoyl-L-alanyl-D-glutamyl-6-carboxy-L-lysyl-D-alanyl-D-alanine (R04617, EC 6.3.2.10). Catalysed by Alr-MurF fusion protein: MuYL_3083; UDP-N-acetylmuramoyl-tripeptide--D-alanyl-D-alanine ligase: MuYL_1619.
  L-Homoserine <=> L-Aspartate 4-semialdehyde. L-Homoserine + NAD+ <=> L-Aspartate 4-semialdehyde + NADH + H+ (R01773, EC 1.1.1.3). Catalysed by homoserine dehydrogenase: MuYL_2728; bifunctional aspartokinase / homoserine dehydrogenase 1: MuYL_1541.
  L-Homoserine <=> L-Aspartate 4-semialdehyde. L-Homoserine + NADP+ <=> L-Aspartate 4-semialdehyde + NADPH + H+ (R01775, EC 1.1.1.3). Catalysed by homoserine dehydrogenase: MuYL_2728; bifunctional aspartokinase / homoserine dehydrogenase 1: MuYL_1541.
